Pathway: Amino sugar and nucleotide sugar metabolism - Anoxybacterium hadale
KEGG pathway ahad00520
Organism: Anoxybacterium hadale (Prokaryotes > Bacteria > Clostridia > Anoxybacterium)
The steps and any description are KEGG's general ones. This genome's genes are matched to them by orthology.
Only part of this genome's gene assignments is listed here.
Class: Metabolism > Glycan biosynthesis and metabolism

[UDP-MurNAc biosynthesis, Fru-6P => UDP-MurNAc (module M00995, complete in this genome)]
Step 1: D-Fructose 6-phosphate => D-Glucosamine 6-phosphate. Reaction R00768.
Step 2: D-Glucosamine 6-phosphate <=> alpha-D-Glucosamine 1-phosphate. Reaction R02060.
Step 3: alpha-D-Glucosamine 1-phosphate => N-Acetyl-alpha-D-glucosamine 1-phosphate. Reaction R05332.
Step 4: N-Acetyl-alpha-D-glucosamine 1-phosphate => UDP-N-acetyl-alpha-D-glucosamine. Reaction R00416.
Step 5: UDP-N-acetyl-alpha-D-glucosamine => UDP-N-acetyl-3-(1-carboxyvinyl)-D-glucosamine. Phosphoenolpyruvate + UDP-N-acetyl-alpha-D-glucosamine <=> UDP-N-acetyl-3-(1-carboxyvinyl)-D-glucosamine + Orthophosphate (R00660, EC 2.5.1.7). Catalysed by UDP-N-acetylglucosamine 1-carboxyvinyltransferase: murA (FRZ06_09410), murA (FRZ06_20585).
Step 6: UDP-N-acetyl-3-(1-carboxyvinyl)-D-glucosamine => UDP-N-acetylmuramate. UDP-N-acetylmuramate + NAD+ <=> UDP-N-acetyl-3-(1-carboxyvinyl)-D-glucosamine + NADH + H+ (R03191, EC 1.3.1.98). Catalysed by UDP-N-acetylmuramate dehydrogenase: murB (FRZ06_20945). Alternatively: UDP-N-acetylmuramate + NADP+ <=> UDP-N-acetyl-3-(1-carboxyvinyl)-D-glucosamine + NADPH + H+ (R03192, EC 1.3.1.98). Catalysed by UDP-N-acetylmuramate dehydrogenase: murB.

[Further reactions]
alpha-D-Glucose => alpha-D-Glucose 6-phosphate. ATP + alpha-D-Glucose <=> ADP + alpha-D-Glucose 6-phosphate (R01786, EC 2.7.1.2). Catalysed by glucokinase: FRZ06_16005, FRZ06_16700.
UDP-glucose <=> UDP-alpha-D-galactose (R00291, EC 5.1.3.2). Catalysed by UDP-glucose 4-epimerase: galE (FRZ06_16680).
UDP-N-acetyl-alpha-D-glucosamine <=> UDP-N-acetyl-D-mannosamine (R00420, EC 5.1.3.14). Catalysed by UDP-N-acetylglucosamine 2-epimerase (non-hydrolysing): FRZ06_15060.
N-Acetyl-D-glucosamine 6-phosphate => D-Glucosamine 6-phosphate. N-Acetyl-D-glucosamine 6-phosphate + H2O <=> D-Glucosamine 6-phosphate + Acetate (R02059, EC 3.5.1.25). Catalysed by N-acetylglucosamine-6-phosphate deacetylase: nagA (FRZ06_16675).
Chitobiose => N-Acetyl-D-glucosamine. Chitobiose + H2O <=> 2 N-Acetyl-D-glucosamine (R00022, EC 3.2.1.52). Catalysed by beta-N-acetylhexosaminidase: FRZ06_17335.
N-Acetylmuramic acid 6-phosphate <=> N-Acetyl-D-glucosamine 6-phosphate. (R)-Lactate + N-Acetyl-D-glucosamine 6-phosphate <=> N-Acetylmuramic acid 6-phosphate + H2O (R08555, EC 4.2.1.126). Catalysed by N-acetylmuramic acid 6-phosphate etherase: murQ (FRZ06_13025).
alpha-D-Glucose 6-phosphate <=> beta-D-Fructose 6-phosphate (R02740, EC 5.3.1.9). Catalysed by glucose-6-phosphate isomerase: FRZ06_17915.
alpha-D-Glucose 6-phosphate <=> D-Fructose 6-phosphate (R13199, EC 5.3.1.9). Catalysed by glucose-6-phosphate isomerase: FRZ06_17915.
D-Glucose 1-phosphate <=> ADP-glucose. ATP + D-Glucose 1-phosphate <=> Diphosphate + ADP-glucose (R00948, EC 2.7.7.27). Catalysed by glucose-1-phosphate adenylyltransferase: glgD (FRZ06_05340), FRZ06_05345.
D-Glucose 1-phosphate <=> CDP-glucose. CTP + D-Glucose 1-phosphate <=> Diphosphate + CDP-glucose (R00956, EC 2.7.7.33). Catalysed by glucose-1-phosphate cytidylyltransferase: rfbF (FRZ06_17825).

[Modules complete in this genome]
UDP-MurNAc biosynthesis, Fru-6P => UDP-MurNAc (M00995)
UDP-Galf biosynthesis, UDP-Glc => UDP-Galf (M01004)
